Folate biosynthesis in Strongylocentrotus purpuratus
Subsystem of Path2Models BMID000000141635, a genome-scale metabolic model of Strongylocentrotus purpuratus. It holds 23 reactions and 17 genes.
The model assigns no subsystems; reactions are grouped by the KEGG pathway of their KEGG reaction, so a group may be only a fragment of its pathway. Arrows are two-way because the pipeline did not curate directions.

1. dihydrofolate:NADP+ oxidoreductase (MNXR2269_i), EC 1.5.1.3
   H(+) + NADPH + folate <=> dihydrofolate(2-) + NADP(+)  (intracellular)
   Genes: LOC575335

2. 5,6,7,8-tetrahydrofolate:NAD+ oxidoreductase (MNXR14705_i), EC 1.5.1.3
   H(+) + NADH(2-) + dihydrofolate(2-) <=> (6S)-5,6,7,8-tetrahydrofolate + NAD(+)  (intracellular)
   Genes: LOC575335

3. dihydrofolate:NAD+ oxidoreductase (MNXR14999_i), EC 1.5.1.3
   H(+) + NADH(2-) + folate <=> dihydrofolate(2-) + NAD(+)  (intracellular)
   Genes: LOC575335

4. 5,6,7,8-tetrahydrofolate:NADP+ oxidoreductase (MNXR1561_i), EC 1.5.1.3
   H(+) + dihydrofolate(2-) + NADPH <=> NADP(+) + (6S)-5,6,7,8-tetrahydrofolate  (intracellular)
   Genes: LOC575335

5. 5,6,7,8-tetrahydrofolate:NADP+ oxidoreductase (MNXR14707_i), EC 1.5.1.3
   2 H(+) + 2 NADPH + folate <=> 2 NADP(+) + (6S)-5,6,7,8-tetrahydrofolate  (intracellular)
   Genes: LOC575335

6. 6-Lactoyl-5,6,7,8-tetrahydropterin:NADP+ 2'-oxidoreductase (MNXR6887_i), EC 1.1.1.153, 1.1.1.220
   H(+) + 6-pyruvoyl-5,6,7,8-tetrahydropterin + NADPH <=> 6-lactoyl-5,6,7,8-tetrahydropterin + NADP(+)  (intracellular)
   Genes: LOC577750

7. Tetrahydrobiopterin:NADP+ oxidoreductase (MNXR12169_i), EC 1.1.1.153, 1.1.1.325
   5,6,7,8-tetrahydrobiopterin + NADP(+) <=> H(+) + 6-lactoyl-5,6,7,8-tetrahydropterin + NADPH  (intracellular)
   Genes: LOC577750

8. 5,6,7,8-tetrahydrobiopterin:NADP+ oxidoreductase (MNXR5408_i), EC 1.14.16.1, 1.5.1.3, 1.5.1.34
   5,6,7,8-tetrahydrobiopterin + NADP(+) <=> H(+) + D-erythro-7,8-dihydrobiopterin + NADPH  (intracellular)
   Genes: LOC575893

9. 5,6,7,8-tetrahydrobiopterin:NAD+ oxidoreductase (MNXR1585_i), EC 1.5.1.34
   5,6,7,8-tetrahydrobiopterin + NAD(+) <=> H(+) + NADH(2-) + D-erythro-7,8-dihydrobiopterin  (intracellular)
   Genes: LOC575893

10. 5,6,7,8-tetrahydrofolate:NAD+ oxidoreductase (MNXR14706_i), EC 1.5.1.3
   2 H(+) + 2 NADH(2-) + folate <=> (6S)-5,6,7,8-tetrahydrofolate + 2 NAD(+)  (intracellular)
   Genes: LOC575335

11. Tetrahydrofolate:L-glutamate gamma-ligase (ADP-forming) (MNXR55940_i), EC 6.3.2.17
   ATP + (6S)-5,6,7,8-tetrahydrofolate + L-glutamate <=> a tetrahydrofolate-glutamate + ADP + phosphate  (intracellular)
   Genes: LOC592205

12. tetrahydropteroyl-poly-gamma-glutamate gamma-glutamylhydrolase (MNXR59617_i), EC 3.4.19.9
   (6S)-5,6,7,8-tetrahydrofolate + L-glutamate <=> Tetrahydrofolyl-[Glu](n) + H2O  (intracellular)
   Genes: LOC582718

13. Tetrahydrofolyl-[Glu](n):L-glutamate gamma-ligase (ADP-forming) (MNXR36005_i), EC 6.3.2.17
   Tetrahydrofolyl-[Glu](n) + ATP + L-glutamate <=> Tetrahydrofolyl-[Glu](n) + ADP + phosphate  (intracellular)
   Genes: LOC592205

14. 7,8-dihydropteroate:L-glutamate ligase (ADP-forming) (MNXR32670_i), EC 6.3.2.12, 6.3.2.17
   H(+) + dihydrofolate(2-) + ADP + phosphate <=> ATP + L-glutamate + 7,8-dihydropteroate  (intracellular)
   Genes: LOC592205

15. GTP 8,9-hydrolase (MNXR59148_i), EC 3.5.4.16
   H(+) + H2O + GTP <=> Formamidopyrimidine nucleoside triphosphate  (intracellular)
   Genes: LOC580182 or gch1

16. formamidopyrimidine nucleoside triphosphate amidohydrolase (MNXR59764_i), EC 3.5.4.16
   H2O + Formamidopyrimidine nucleoside triphosphate <=> 2 H(+) + formate + triaminopyrimidine triphosphate  (intracellular)
   Genes: LOC580182 or gch1

17. 2,5-Diaminopyrimidine nucleoside triphosphate mutase (MNXR59765_i), EC 3.5.4.16
   H(+) + triaminopyrimidine triphosphate <=> 2,5-Diamino-6-(5'-triphosphoryl-3',4'-trihydroxy-2'-oxopentyl)- amino-4-oxopyrimidine  (intracellular)
   Genes: LOC580182 or gch1

18. 2-Amino-4-hydroxy-6-(erythro-1,2,3-trihydroxypropyl) dihydropteridine triphosphate hydrolase (MNXR59688_i), EC 3.5.4.16
   H(+) + H2O + 7,8-dihydroneopterin 3'-triphosphate(4-) <=> 2,5-Diamino-6-(5'-triphosphoryl-3',4'-trihydroxy-2'-oxopentyl)- amino-4-oxopyrimidine  (intracellular)
   Genes: LOC580182 or gch1

19. GTP 8,9-lyase (cyclic pyranopterin monophosphate-forming) (MNXR61132_i), EC 4.1.99.18
   H2O + GTP <=> diphosphate(3-) + cyclic pyranopterin monophosphate hydrate  (intracellular)
   Genes: mocs1

20. R09395 (MNXR61133_i)
   cyclic pyranopterin monophosphate hydrate + 2 a sulfur acceptor <=> Molybdopterin  (intracellular)
   Genes: 100893796 or mocs2 or 764286

21. 2-Amino-4-hydroxy-6-(erythro-1,2,3-trihydroxypropyl) dihydropteridine triphosphate phosphohydrolase (alkaline optimum) (MNXR603_i), EC 3.1.3.1
   3 H2O + 7,8-dihydroneopterin 3'-triphosphate(4-) <=> 2 H(+) + 3 phosphate + 7,8-dihydroneopterin  (intracellular)
   Genes: LOC589365 or LOC578161 or LOC580300 or LOC584498

22. 2-amino-4-hydroxy-6-(erythro-1,2,3-trihydroxypropyl) dihydropteridine triphosphate lyase (MNXR4511_i), EC 4.2.3.12
   H(+) + triphosphate(4-) + 6-pyruvoyl-5,6,7,8-tetrahydropterin <=> H(+) + 7,8-dihydroneopterin 3'-triphosphate(4-)  (intracellular)
   Genes: 574852 or pts

23. 7,8-dihydroneopterin 3'-triphosphate acetaldehyde-lyase (6-carboxy-5,6,7,8-tetrahydropterin and triphosphate-forming) (MNXR19140_i), EC 4.1.2.50
   H(+) + H2O + 7,8-dihydroneopterin 3'-triphosphate(4-) <=> 2 H(+) + 6-carboxy-5,6,7,8-tetrahydropterin + triphosphate(4-) + acetaldehyde  (intracellular)
   Genes: 574852 or pts